UDP-alpha-D-xylose biosynthesis in Bythopirellula goksoeyrii

Class: Nucleotide-sugar biosynthesis. Proteins placed by automatic annotation (unreviewed entries).

Other members. Genes: Pr1d_08800 (A0A5B9Q9J5)
